# Cell wall organisation > cell wall proteins > hydroxyproline-rich glycoprotein activities > arabinogalactan-protein activities > lysine-rich arabinogalactan protein

Organism: Avicennia marina
Source: MapMan bin assignment (PLAZA 5.0)

Genes assigned to this bin (3):
- MSTRG.15364
- MSTRG.20052
- MSTRG.3456

Identifier: 21.4.1.1.2
Parent bin: Cell wall organisation > cell wall proteins > hydroxyproline-rich glycoprotein activities > arabinogalactan-protein activities
